CTP biosynthesis via de novo pathway in Undibacterium pigrum

Class: Pyrimidine metabolism. Proteins placed by automatic annotation (unreviewed entries).

Sub-pathway: UDP from UMP (UMPK route)
Step 1 of 1: UMP kinase (EC 2.7.4.22). Genes: pyrH (DFR42_101683, A0A318JF15)
  UMP + ATP = UDP + ADP [RHEA:24400]

Sub-pathway: CTP from UDP
Step 2 of 2: CTP synthase (glutamine hydrolyzing) (EC 6.3.4.2). Genes: pyrG (DFR42_101229, A0A318JDS4)
  UTP + L-glutamine + ATP + H2O = CTP + L-glutamate + ADP + phosphate + 2 H(+) [RHEA:26426]
  UTP + NH4(+) + ATP = CTP + ADP + phosphate + 2 H(+) [RHEA:16597]
  L-glutamine + H2O = L-glutamate + NH4(+) [RHEA:15889]
